Pathway: Pyruvate metabolism - Pseudoduganella umbonata
KEGG pathway mum00620
Organism: Pseudoduganella umbonata (Prokaryotes > Bacteria > Betaproteobacteria > Pseudoduganella)
Projected from a reference pathway through KEGG orthologs, so not all of it need apply to this organism.
Class: Metabolism > Carbohydrate metabolism

Pyruvate oxidation, pyruvate => acetyl-CoA (module M00307, complete in this genome)
(1) Pyruvate + Thiamin diphosphate => 2-(alpha-Hydroxyethyl)thiamine diphosphate. Pyruvate + Thiamin diphosphate <=> 2-(alpha-Hydroxyethyl)thiamine diphosphate + CO2 (R00014, EC 1.2.4.1). Catalysed by pyruvate dehydrogenase E1 component: aceE (FCL38_14815).
(2) 2-(alpha-Hydroxyethyl)thiamine diphosphate + Enzyme N6-(lipoyl)lysine <=> [Dihydrolipoyllysine-residue acetyltransferase] S-acetyldihydrolipoyllysine + Thiamin diphosphate (R03270, EC 1.2.4.1). Catalysed by pyruvate dehydrogenase E1 component: aceE.
(3) [Dihydrolipoyllysine-residue acetyltransferase] S-acetyldihydrolipoyllysine <=> Acetyl-CoA + Enzyme N6-(dihydrolipoyl)lysine. Acetyl-CoA + Enzyme N6-(dihydrolipoyl)lysine <=> CoA + [Dihydrolipoyllysine-residue acetyltransferase] S-acetyldihydrolipoyllysine (R02569, EC 2.3.1.12). Catalysed by pyruvate dehydrogenase E2 component (dihydrolipoyllysine-residue acetyltransferase): aceF (FCL38_14810).
  Alternative to steps 1-3: Pyruvate => Acetyl-CoA. Pyruvate + CoA + NAD+ <=> Acetyl-CoA + CO2 + NADH + H+ (R00209, EC 1.2.1.104). Catalysed by pyruvate dehydrogenase E1 component: aceE; dihydrolipoyl dehydrogenase: lpdA (FCL38_12680), lpdA (FCL38_14805), FCL38_19690; pyruvate dehydrogenase E2 component (dihydrolipoyllysine-residue acetyltransferase): aceF.
(4) Enzyme N6-(dihydrolipoyl)lysine <=> Enzyme N6-(lipoyl)lysine. Enzyme N6-(dihydrolipoyl)lysine + NAD+ <=> Enzyme N6-(lipoyl)lysine + NADH + H+ (R07618, EC 1.8.1.4). Catalysed by dihydrolipoyl dehydrogenase: lpdA, FCL38_19690.

Phosphate acetyltransferase-acetate kinase pathway, acetyl-CoA => acetate (module M00579, complete in this genome)
(1) Acetyl-CoA <=> Acetyl phosphate. Acetyl-CoA + Orthophosphate <=> CoA + Acetyl phosphate (R00230, EC 2.3.1.8). Catalysed by phosphate acetyltransferase: FCL38_26050.
(2) Acetyl phosphate <=> Acetate. ATP + Acetate <=> ADP + Acetyl phosphate (R00315, EC 2.7.2.1). Catalysed by acetate kinase: FCL38_26045.

CAM (Crassulacean acid metabolism), dark (module M00168, complete in this genome)
(1) Phosphoenolpyruvate + CO2 => Oxaloacetate. Orthophosphate + Oxaloacetate <=> H2O + Phosphoenolpyruvate + CO2 (R00345, EC 4.1.1.31). Catalysed by phosphoenolpyruvate carboxylase: FCL38_07965, FCL38_29870.
(2) Oxaloacetate <=> (S)-Malate. (S)-Malate + NAD+ <=> Oxaloacetate + NADH + H+ (R00342, EC 1.1.1.37). Catalysed by malate dehydrogenase: FCL38_12760.

Further reactions
  (S)-Malate <=> Pyruvate + CO2. (S)-Malate + NADP+ <=> Pyruvate + CO2 + NADPH + H+ (R00216, EC 1.1.1.40). Catalysed by malate dehydrogenase (oxaloacetate-decarboxylating)(NADP+): FCL38_01290, FCL38_06960, FCL38_17375.
  Pyruvate <=> Phosphoenolpyruvate. ATP + Pyruvate + H2O <=> AMP + Phosphoenolpyruvate + Orthophosphate (R00199, EC 2.7.9.2). Catalysed by pyruvate, water dikinase: ppsA (FCL38_05850), ppsA (FCL38_08665).
  Phosphoenolpyruvate => Pyruvate. ATP + Pyruvate <=> ADP + Phosphoenolpyruvate (R00200, EC 2.7.1.40). Catalysed by pyruvate kinase: pyk (FCL38_07500), pyk (FCL38_17490).
  Acetyl phosphate => Acetate. Acetyl phosphate + H2O <=> Acetate + Orthophosphate (R00317, EC 3.6.1.7). Catalysed by acylphosphatase: FCL38_20745.
  Acetate <=> Acetyl adenylate. ATP + Acetate <=> Diphosphate + Acetyl adenylate (R00316, EC 6.2.1.1). Catalysed by acetyl-CoA synthetase: acs (FCL38_26730).
  Acetyl adenylate <=> Acetyl-CoA. Acetyl adenylate + CoA <=> AMP + Acetyl-CoA (R00236, EC 6.2.1.1). Catalysed by acetyl-CoA synthetase: acs.
  Acetyl-CoA => Acetoacetyl-CoA. 2 Acetyl-CoA <=> CoA + Acetoacetyl-CoA (R00238, EC 2.3.1.9). Catalysed by acetyl-CoA C-acetyltransferase: FCL38_00830, FCL38_05800, FCL38_19940, FCL38_21465.
  Acetyl-CoA => (S)-Malate. (S)-Malate + CoA <=> Acetyl-CoA + H2O + Glyoxylate (R00472, EC 2.3.3.9). Catalysed by malate synthase: FCL38_05255.
  Pyruvate => Acetate. Pyruvate + Ubiquinone + H2O <=> Acetate + Ubiquinol + CO2 (R03145, EC 1.2.5.1). Catalysed by pyruvate dehydrogenase (quinone): FCL38_14915.
  Acetate <=> Acetyl-CoA. Succinyl-CoA + Acetate <=> Acetyl-CoA + Succinate (R10343, EC 2.8.3.18). Catalysed by succinyl-CoA:acetate CoA-transferase: FCL38_12815.
  Acetyl-CoA => Malonyl-CoA. ATP + Acetyl-CoA + HCO3- <=> ADP + Orthophosphate + Malonyl-CoA (R00742, EC 6.4.1.2). Catalysed by acetyl-CoA carboxylase, biotin carboxylase subunit: accC (FCL38_16370); acetyl-CoA carboxylase carboxyl transferase subunit alpha: FCL38_00335; acetyl-CoA carboxylase carboxyl transferase subunit beta: FCL38_13280; acetyl-CoA carboxylase biotin carboxyl carrier protein: FCL38_16365.
  Acetyl-CoA <=> Acetate. Acetyl-CoA + Propanoate <=> Acetate + Propanoyl-CoA (R00928, EC 2.8.3.1). Catalysed by propionate CoA-transferase: FCL38_14335.
  Acetyl-CoA => alpha-Isopropylmalate. alpha-Isopropylmalate + CoA <=> Acetyl-CoA + 3-Methyl-2-oxobutanoic acid + H2O (R01213, EC 2.3.3.13). Catalysed by 2-isopropylmalate synthase: FCL38_12245, leuA (FCL38_31085).
  (R)-Lactate <=> Pyruvate. (R)-Lactate + NAD+ <=> Pyruvate + NADH + H+ (R00704, EC 1.1.1.28). Catalysed by D-lactate dehydrogenase: FCL38_06765.
  Phosphoenolpyruvate => Pyruvate. Nucleoside triphosphate + Pyruvate <=> NDP + Phosphoenolpyruvate (R02320, EC 2.7.1.40). Catalysed by pyruvate kinase: pyk.
  Oxaloacetate <=> Phosphoenolpyruvate. GTP + Oxaloacetate <=> GDP + Phosphoenolpyruvate + CO2 (R00431, EC 4.1.1.32). Catalysed by phosphoenolpyruvate carboxykinase (GTP): FCL38_19515.
  Oxaloacetate <=> Phosphoenolpyruvate. ITP + Oxaloacetate <=> IDP + Phosphoenolpyruvate + CO2 (R00726, EC 4.1.1.32). Catalysed by phosphoenolpyruvate carboxykinase (GTP): FCL38_19515.
  (S)-Malate <=> Fumarate. (S)-Malate <=> Fumarate + H2O (R01082, EC 4.2.1.2). Catalysed by fumarate hydratase, class I: FCL38_26715; fumarate hydratase, class II: fumC (FCL38_27505).
  (S)-Malate <=> Oxaloacetate. (S)-Malate + FAD <=> Oxaloacetate + FADH2 (R01257, EC 1.1.5.4). Catalysed by malate dehydrogenase (quinone): mqo (FCL38_31105).
  (S)-Lactate => Pyruvate. (S)-Lactate + 2 Ferricytochrome c <=> Pyruvate + 2 Ferrocytochrome c + 2 H+ (R00196, EC 1.1.2.3). Catalysed by L-lactate dehydrogenase (cytochrome): FCL38_07950.
  Ethanol <=> Acetaldehyde. Ethanol + NADP+ <=> Acetaldehyde + NADPH + H+ (R00746, EC 1.1.1.2). Catalysed by alcohol dehydrogenase (NADP+): FCL38_00890.
  Acetaldehyde <=> Acetate. Acetaldehyde + NAD+ + H2O <=> Acetate + NADH + H+ (R00710, EC 1.2.1.3). Catalysed by aldehyde dehydrogenase (NAD+): FCL38_00885, FCL38_01380, FCL38_25920.
  Acetaldehyde <=> Acetate. Acetaldehyde + NADP+ + H2O <=> Acetate + NADPH + H+ (R00711, EC 1.2.1.-). Catalysed by aldehyde dehydrogenase: FCL38_01130, FCL38_10400.
  Ethanol <=> Acetaldehyde. Ethanol + NAD+ <=> Acetaldehyde + NADH + H+ (R00754, EC 1.1.1.1). Catalysed by S-(hydroxymethyl)glutathione dehydrogenase / alcohol dehydrogenase: FCL38_19965, FCL38_25115.
  (R)-S-Lactoylglutathione => (R)-Lactate. (R)-S-Lactoylglutathione + H2O <=> Glutathione + (R)-Lactate (R01736, EC 3.1.2.6). Catalysed by hydroxyacylglutathione hydrolase: gloB (FCL38_05245).
  (R)-Lactaldehyde <=> Methylglyoxal. (R)-Lactaldehyde + NAD+ <=> Methylglyoxal + NADH + H+ (R02527, EC 1.1.1.79). Catalysed by glyoxylate/hydroxypyruvate reductase: FCL38_20145.
  (R)-S-Lactoylglutathione <=> Methylglyoxal. (R)-S-Lactoylglutathione <=> Glutathione + Methylglyoxal (R02530, EC 4.4.1.5). Catalysed by lactoylglutathione lyase: gloA (FCL38_17820).
  Ethanol <=> Acetaldehyde. Ethanol + 2 Ferricytochrome c <=> 2 Ferrocytochrome c + Acetaldehyde + 2 H+ (R05198, EC 1.1.2.8). Catalysed by alcohol dehydrogenase (cytochrome c): FCL38_01135.

Modules complete in this genome
  Phosphate acetyltransferase-acetate kinase pathway, acetyl-CoA => acetate (M00579)
  CAM (Crassulacean acid metabolism), dark (M00168)
  Pyruvate oxidation, pyruvate => acetyl-CoA (M00307)
